Lipoprotein biosynthesis (diacylglyceryl transfer) in Candidatus Moranella endobia PCIT

Class: Protein modification. Proteins placed by automatic annotation (unreviewed entries).

Member: phosphatidylglycerol--prolipoprotein diacylglyceryl transferase (EC 2.5.1.145). Genes: lgt (MEPCIT_269, F7XXT4)
  L-cysteinyl-[prolipoprotein] + a 1,2-diacyl-sn-glycero-3-phospho-(1'-sn-glycerol) = an S-1,2-diacyl-sn-glyceryl-L-cysteinyl-[prolipoprotein] + sn-glycerol 1-phosphate + H(+) [RHEA:56712]
